A KEGG organism pathway
Organism: Aspergillus puulaauensis (Eukaryotes > Fungi > Ascomycetes > Eurotiomycetes)
Genes are placed on KEGG's reference pathway by orthology. The organism may not use every step.

## Genes
* APUU_11913A: uncharacterized protein [K02207; EC 2.3.2.23]
* UBI::CRP6 (APUU_30994S): ubiquitin-small subunit ribosomal protein S27Ae [K02977]
* APUU_20639A: uncharacterized protein [K03094]
* UBA1 (APUU_20475A): E1 ubiquitin-activating protein [K03178; EC 6.2.1.45]
* APUU_50766S: uncharacterized protein [K03347]
* APC1 (APUU_31191A): anaphase-promoting complex subunit 1 [K03348]
* APUU_20949A: uncharacterized protein [K03349]
* CDC27 (APUU_51069S): anaphase-promoting complex subunit cdc27 [K03350]
* APUU_50896A: uncharacterized protein [K03351]
* APC5 (APUU_31166A): anaphase promoting complex subunit 5 [K03352]
* CDC16 (APUU_41571A): anaphase promoting complex subunit cdc16 [K03353]
* CDC23 (APUU_41561A): anaphase-promoting complex subunit 23 [K03355]
* DOC1 (APUU_50890A): anaphase promoting complex subunit doc1 [K03357]
* APC11 (APUU_31431S): ubiquitin-protein ligase anaphase promoting complex [K03358]
* CDC4_1 (APUU_40859S): SCF ubiquitin ligase complex subunit cdc4 [K03361]
* APUU_51158S: uncharacterized protein [K03361]
* APUU_30708A: uncharacterized protein [K03362]
* APUU_40952S: uncharacterized protein [K03362]
* CDC20 (APUU_51003A): ubiquitin-protein transferase activating protein [K03363]
* CDH1 (APUU_30574S): substrate-specific activator of APC-dependent proteolysis [K03364]
* RBX1 (APUU_70423A): RING-box protein 1 [K03868; EC 2.3.2.32]
* CUL3 (APUU_40418A): cullin-3 [K03869]
* APUU_20857A: uncharacterized protein [K03872]
* UBC6 (APUU_80653S): ubiquitin-conjugating enzyme E2 6 [K04554; EC 2.3.2.23]
* UBC7 (APUU_60587A): ubiquitin-conjugating enzyme E2 7 [K04555; EC 2.3.2.23]
* APUU_20521A: uncharacterized protein [K04649; EC 2.3.2.23]
* UBC11 (APUU_40832S): ubiquitin-conjugating enzyme E2 11 [K06688; EC 2.3.2.23]
* UBC4 (APUU_31180S): ubiquitin-conjugating enzyme E2 4 [K06689; EC 2.3.2.23]
* APUU_10925A: uncharacterized protein [K09561; EC 2.3.2.27]
* APUU_51329A: uncharacterized protein [K10259]
* APUU_41406S: uncharacterized protein [K10570]
* UBC2 (APUU_10153A): ubiquitin-conjugating enzyme E2 2 [K10573; EC 2.3.2.23]
* UBC15 (APUU_10160A): ubiquitin-conjugating enzyme E2 15 [K10575; EC 2.3.2.23]
* UBC8 (APUU_21354A): ubiquitin-conjugating enzyme E2 8 [K10576; EC 2.3.2.23]
* UBC9 (APUU_70583S): E2 SUMO-conjugating protein ubc9 [K10577]
* APUU_20386S: uncharacterized protein [K10578; EC 2.3.2.23]
* UBC12 (APUU_30215A): NEDD8-conjugating protein ubc12 [K10579; EC 2.3.2.34]
* UBC13 (APUU_10440S): ubiquitin-conjugating enzyme 13 [K10580; EC 2.3.2.23]
* APUU_30376A: uncharacterized protein [K10581; EC 2.3.2.24]
* APUU_50591S: uncharacterized protein [K10583; EC 2.3.2.23]
* APUU_80378S: uncharacterized protein [K10585; EC 2.3.2.23]
* APUU_40351A: uncharacterized protein [K10589; EC 2.3.2.26]
* UFD4 (APUU_21366A): ubiquitin fusion degradation protein 4 [K10590; EC 2.3.2.26]
* APUU_50370S: uncharacterized protein [K10591; EC 2.3.2.26]
* APUU_21091S: uncharacterized protein [K10592; EC 2.3.2.26]
* APUU_70630S: uncharacterized protein [K10597; EC 2.3.2.27]
* CYP8 (APUU_12209S): peptidyl-prolyl cis-trans isomerase Cyp8 [K10598; EC 5.2.1.8]
* APUU_12223A: uncharacterized protein [K10599; EC 2.3.2.27]
* HRD1 (APUU_21729S): E3 ubiquitin-protein ligase hrd1 [K10601; EC 2.3.2.27]
* APUU_11476A: uncharacterized protein [K10610]
* APUU_20634S: uncharacterized protein [K10684; EC 6.2.1.45]
* UBA2 (APUU_20859A): E1 ubiquitin-activating protein uba2 [K10685; EC 6.2.1.45]
* APUU_20814A: uncharacterized protein [K10686; EC 6.2.1.64]
* APUU_20811S: uncharacterized protein [K10688; EC 2.3.2.23, 2.3.2.25]

Name of this pathway: Ubiquitin mediated proteolysis - Aspergillus puulaauensis
KEGG pathway apuu04120
Class: Genetic Information Processing > Folding, sorting and degradation

Protein ubiquitination plays an important role in eukaryotic cellular processes. It mainly functions as a signal for 26S proteasome dependent protein degradation. The addition of ubiquitin to proteins being degraded is performed by a reaction cascade consisting of three enzymes, named E1 (ubiquitin activating enzyme), E2 (ubiquitin conjugating enzyme), and E3 (ubiquitin ligase). Each E3 has specificity to its substrate, or proteins to be targeted by ubiquitination. Many E3s are discovered in eukaryotes and they are classified into four types: HECT type, U-box type, single RING-finger type, and multi-subunit RING-finger type. Multi-subunit RING-finger E3s are exemplified by cullin-Rbx E3s and APC/C. They consist of a RING-finger-containing subunit (RBX1 or RBX2) that functions to bind E2s, a scaffold-like cullin molecule, adaptor proteins, and a target recognizing subunit that binds substrates.
